Glutathione metabolism in Clupea harengus

Class: Sulfur metabolism. Proteins placed by automatic annotation (unreviewed entries).

Member: gamma-glutamyltransferase (EC 2.3.2.2); glutathione gamma-glutamate hydrolase (EC 3.4.19.13). Genes: ggt1a (A0A6P3VJ67)
  an N-terminal (5-L-glutamyl)-[peptide] + an alpha-amino acid = 5-L-glutamyl amino acid + an N-terminal L-alpha-aminoacyl-[peptide] [RHEA:23904]
  glutathione + H2O = L-cysteinylglycine + L-glutamate [RHEA:28807]
  an S-substituted glutathione + H2O = an S-substituted L-cysteinylglycine + L-glutamate [RHEA:59468]
Member: glutathione gamma-glutamate hydrolase (EC 3.4.19.13); gamma-glutamyltransferase (EC 2.3.2.2). Genes: LOC105904287 (A0A6P8F955)
  glutathione + H2O = L-cysteinylglycine + L-glutamate [RHEA:28807]
  an S-substituted glutathione + H2O = an S-substituted L-cysteinylglycine + L-glutamate [RHEA:59468]
  an N-terminal (5-L-glutamyl)-[peptide] + an alpha-amino acid = 5-L-glutamyl amino acid + an N-terminal L-alpha-aminoacyl-[peptide] [RHEA:23904]
Member: glutathione gamma-glutamate hydrolase (EC 3.4.19.13); gamma-glutamyltransferase (EC 2.3.2.2). Genes: LOC105904287 (A0A6P8FDJ4)
  an S-substituted glutathione + H2O = an S-substituted L-cysteinylglycine + L-glutamate [RHEA:59468]
  an N-terminal (5-L-glutamyl)-[peptide] + an alpha-amino acid = 5-L-glutamyl amino acid + an N-terminal L-alpha-aminoacyl-[peptide] [RHEA:23904]
  glutathione + H2O = L-cysteinylglycine + L-glutamate [RHEA:28807]
Member: glutathione gamma-glutamate hydrolase (EC 3.4.19.13); gamma-glutamyltransferase (EC 2.3.2.2). Genes: ggt1b (A0A6P3VEZ1), ggt5b (A0A6P3VF58), ggt5a (A0A6P3VJ22)
  an S-substituted glutathione + H2O = an S-substituted L-cysteinylglycine + L-glutamate [RHEA:59468]
  glutathione + H2O = L-cysteinylglycine + L-glutamate [RHEA:28807]
  an N-terminal (5-L-glutamyl)-[peptide] + an alpha-amino acid = 5-L-glutamyl amino acid + an N-terminal L-alpha-aminoacyl-[peptide] [RHEA:23904]
